A KEGG organism pathway
Organism: Xenorhabdus bovienii CS03 (Prokaryotes > Bacteria > Enterobacteria > Xenorhabdus)
Projected from a reference pathway through KEGG orthologs, so not all of it need apply to this organism.

[Genes]
- XBW1_16s_rRNA_1: ribosomal RNA 16S ribosomal RNA [K01977]
- XBW1_16s_rRNA_2: ribosomal RNA 16S ribosomal RNA [K01977]
- XBW1_16s_rRNA_3: ribosomal RNA 16S ribosomal RNA [K01977]
- XBW1_16s_rRNA_4: ribosomal RNA 16S ribosomal RNA [K01977]
- XBW1_16s_rRNA_5: ribosomal RNA 16S ribosomal RNA [K01977]
- XBW1_16s_rRNA_6: ribosomal RNA 16S ribosomal RNA [K01977]
- XBW1_16s_rRNA_7: ribosomal RNA 16S ribosomal RNA [K01977]
- XBW1_23s_rRNA_1: ribosomal RNA 23S ribosomal RNA [K01980]
- XBW1_23s_rRNA_2: ribosomal RNA 23S ribosomal RNA [K01980]
- XBW1_23s_rRNA_3: ribosomal RNA 23S ribosomal RNA [K01980]
- XBW1_23s_rRNA_4: ribosomal RNA 23S ribosomal RNA [K01980]
- XBW1_23s_rRNA_5: ribosomal RNA 23S ribosomal RNA [K01980]
- XBW1_23s_rRNA_6: ribosomal RNA 23S ribosomal RNA [K01980]
- XBW1_23s_rRNA_7: ribosomal RNA 23S ribosomal RNA [K01980]
- XBW1_5s_rRNA_1: ribosomal RNA 5S ribosomal RNA [K01985]
- XBW1_5s_rRNA_2: ribosomal RNA 5S ribosomal RNA [K01985]
- XBW1_5s_rRNA_3: ribosomal RNA 5S ribosomal RNA [K01985]
- XBW1_5s_rRNA_4: ribosomal RNA 5S ribosomal RNA [K01985]
- XBW1_5s_rRNA_5: ribosomal RNA 5S ribosomal RNA [K01985]
- XBW1_5s_rRNA_6: ribosomal RNA 5S ribosomal RNA [K01985]
- XBW1_5s_rRNA_7: ribosomal RNA 5S ribosomal RNA [K01985]
- XBW1_5s_rRNA_8: ribosomal RNA 5S ribosomal RNA [K01985]
- rpsA (XBW1_3323): 30S ribosomal protein S1 [K02945]
- rpsB (XBW1_4172): 30S ribosomal protein S2 [K02967]
- rpsC (XBW1_4591): 30S ribosomal protein S3 [K02982]
- rpsD (XBW1_4573): 30S ribosomal protein S4 [K02986]
- rpsE (XBW1_4580): 30S ribosomal protein S5 [K02988]
- rpsF (XBW1_4451): 30S ribosomal protein S6 [K02990]
- rpsG (XBW1_0399): 30S ribosomal protein S7 [K02992]
- rpsH (XBW1_4583): 30S ribosomal protein S8 [K02994]
- rpsI (XBW1_0582): 30S ribosomal protein S9 [K02996]
- rpsJ (XBW1_4598): 30S ribosomal protein S10 [K02946]
- rpsK (XBW1_4574): 30S ribosomal protein S11 [K02948]
- rpsL (XBW1_0398): 30S ribosomal protein S12 [K02950]
- rpsM (XBW1_4575): 30S ribosomal protein S13 [K02952]
- rpsN (XBW1_4584): 30S ribosomal protein S14 [K02954]
- rpsO (XBW1_4411): 30S ribosomal protein S15 [K02956]
- rpsP (XBW1_3638): 30S ribosomal protein S16 [K02959]
- rpsQ (XBW1_4588): 30S ribosomal protein S17 [K02961]
- rpsR (XBW1_4449): 30S ribosomal protein S18 [K02963]
- rpsS (XBW1_4593): 30S ribosomal protein S19 [K02965]
- rpsT (XBW1_1065): 30S ribosomal protein S20 [K02968]
- rpsU (XBW1_0660): 30S ribosomal protein S21 [K02970]
- rplA (XBW1_0406): 50S ribosomal protein L1 [K02863]
- rplB (XBW1_4594): 50S ribosomal protein L2 [K02886]
- rplC (XBW1_4597): 50S ribosomal protein L3 [K02906]
- rplD (XBW1_4596): 50S ribosomal protein L4 [K02926]
- rplE (XBW1_4585): 50S ribosomal protein L5 [K02931]
- rplF (XBW1_4582): 50S ribosomal protein L6 [K02933]
- rplI (XBW1_4448): 50S ribosomal protein L9 [K02939]
- rplJ (XBW1_0407): 50S ribosomal protein L10 [K02864]
- rplK (XBW1_0405): 50S ribosomal protein L11 [K02867]
- rplL (XBW1_0408): 50S ribosomal protein L7/L12 [K02935]
- rplM (XBW1_0581): 50S ribosomal protein L13 [K02871]
- rplN (XBW1_4587): 50S ribosomal protein L14 [K02874]
- rplO (XBW1_4578): 50S ribosomal protein L15 [K02876]
- rplP (XBW1_4590): 50S ribosomal protein L16 [K02878]
- rplQ (XBW1_4571): 50S ribosomal protein L17 [K02879]
- rplR (XBW1_4581): 50S ribosomal protein L18 [K02881]
- rplS (XBW1_3635): 50S ribosomal protein L19 [K02884]
- rplT (XBW1_3018): 50S ribosomal protein L20 [K02887]
- rplU (XBW1_4429): 50S ribosomal protein L21 [K02888]
- rplV (XBW1_4592): 50S ribosomal protein L22 [K02890]
- rplW (XBW1_4595): 50S ribosomal protein L23 [K02892]
- rplX (XBW1_4586): 50S ribosomal protein L24 [K02895]
- rplY (XBW1_2527): 50S ribosomal protein L25 [K02897]
- rpmA (XBW1_4427): 50S ribosomal protein L27 [K02899]
- rpmB (XBW1_4705): 50S ribosomal protein L28 [K02902]
- rpmC (XBW1_4589): 50S ribosomal protein L29 [K02904]
- rpmD (XBW1_4579): 50S ribosomal protein L30 [K02907]
- rpmE (XBW1_4631): 50S ribosomal protein L31 [K02909]
- rpmF (XBW1_2493): 50S ribosomal protein L32 [K02911]
- rpmG (XBW1_4704): 50S ribosomal protein L33 [K02913]
- rpmH (XBW1_4776): 50S ribosomal protein L34 [K02914]
- rpmI (XBW1_3019): 50S ribosomal protein L35 [K02916]

The pathway described above: Ribosome - Xenorhabdus bovienii CS03
KEGG pathway xbv03010
Class: Genetic Information Processing > Translation
